Nucleotide interconversion in Paeniclostridium sordellii SSCC33587
Subsystem of AGORA2 Paeniclostridium sordellii SSCC33587, a genome-scale metabolic model of Paeniclostridium sordellii SSCC33587, version 2.01. It holds 44 reactions and 32 genes.
Reactions are grouped by the subsystem they have in other AGORA2 strains.

- 2,3-cyclic UMP(1-) + H2O => 3-UMP(2-) + H+ in the cytoplasm. 2,3-Cyclic UMP 3-nucleotidohydrolase (EC 3.1.4.16), encoded by Paeniclostridium_sordellii_SSCC33587__.RAST.CDS.449 or Paeniclostridium_sordellii_SSCC33587__.RAST.CDS.670 or Paeniclostridium_sordellii_SSCC33587__.RAST.CDS.448. MetaNetX MNXR34.
- 2,3-Cyclic CMP + H2O => 3-cmp + H+ in the cytoplasm. 2,3-Cyclic CMP 3-nucleotidohydrolase (EC 3.1.4.16), encoded by Paeniclostridium_sordellii_SSCC33587__.RAST.CDS.670 or Paeniclostridium_sordellii_SSCC33587__.RAST.CDS.448 or Paeniclostridium_sordellii_SSCC33587__.RAST.CDS.449. MetaNetX MNXR35.
- 2,3-Cyclic AMP + H2O => 3-AMP(2-) + H+ in the cytoplasm. 2,3-Cyclic AMP 3-nucleotidohydrolase (EC 3.1.4.16), encoded by Paeniclostridium_sordellii_SSCC33587__.RAST.CDS.449 or Paeniclostridium_sordellii_SSCC33587__.RAST.CDS.448 or Paeniclostridium_sordellii_SSCC33587__.RAST.CDS.670. MetaNetX MNXR36.
- 2,3-Cyclic GMP + H2O => 3-GMP + H+ in the cytoplasm. 2,3-Cyclic GMP 3-nucleotidohydrolase (EC 3.1.4.16), encoded by Paeniclostridium_sordellii_SSCC33587__.RAST.CDS.670 or Paeniclostridium_sordellii_SSCC33587__.RAST.CDS.448 or Paeniclostridium_sordellii_SSCC33587__.RAST.CDS.449. MetaNetX MNXR37.
- AMP + ATP <=> 2 ADP in the cytoplasm. Adenylate Kinase (EC 2.7.4.3), encoded by Paeniclostridium_sordellii_SSCC33587__.RAST.CDS.1911. Rhea 12976; KEGG R00127; MetaNetX MNXR95450.
- AMP + triphosphate(5-) <=> ADP + Diphosphate in the cytoplasm. adenylate kinase (Inorganic triphosphate) (EC 2.7.4.3), encoded by Paeniclostridium_sordellii_SSCC33587__.RAST.CDS.1911. MetaNetX MNXR480.
- ADPribose + H2O => AMP + 2 H+ + alpha-D-Ribose 5-phosphate in the cytoplasm. ADPribose Diphosphatase (EC 3.6.1.13), encoded by Paeniclostridium_sordellii_SSCC33587__.RAST.CDS.244 or Paeniclostridium_sordellii_SSCC33587__.RAST.CDS.2172. MetaNetX MNXR95480.
- L-aspartate + GTP + IMP => N6-(1,2-Dicarboxyethyl)-AMP + GDP + 2 H+ + phosphate in the cytoplasm. Adenylosuccinate Synthase (EC 6.3.4.4), encoded by Paeniclostridium_sordellii_SSCC33587__.RAST.CDS.3308. Rhea 15756; KEGG R01135; MetaNetX MNXR95495.
- H2O + adenosine 3,5-bismonophosphate(4-) => AMP + phosphate in the cytoplasm. 3, 5-Bisphosphate Nucleotidase (EC 3.1.3.7, 3.1.3.97), no gene assigned. Rhea 10043; KEGG R00188; MetaNetX MNXR96321.
- ATP + Cytidine => ADP + CMP + H+ in the cytoplasm. ATPcytidine 5-Phosphotransferase (EC 2.7.1.213, 2.7.1.48), encoded by Paeniclostridium_sordellii_SSCC33587__.RAST.CDS.2181 or Paeniclostridium_sordellii_SSCC33587__.RAST.CDS.2890. Rhea 24677; KEGG R00513; MetaNetX MNXR97041.
- Cytidine + GTP => CMP + GDP + H+ in the cytoplasm. cytidine kinase (GTP) (EC 2.7.1.213, 2.7.1.48), encoded by Paeniclostridium_sordellii_SSCC33587__.RAST.CDS.2181 or Paeniclostridium_sordellii_SSCC33587__.RAST.CDS.2890. Rhea 28165; KEGG R00517; MetaNetX MNXR97042.
- Cytidine + ITP(3-) => CMP + H+ + IDP(3-) in the cytoplasm. ITPcytidine 5-phosphotransferase (EC 2.7.4.14), encoded by Paeniclostridium_sordellii_SSCC33587__.RAST.CDS.1507. MetaNetX MNXR73711.
- ATP + CMP <=> ADP + CDP in the cytoplasm. Cytidylate Kinase (CMP) (EC 2.7.4.14, 2.7.4.25), encoded by Paeniclostridium_sordellii_SSCC33587__.RAST.CDS.1507. Rhea 11603; KEGG R00512; MetaNetX MNXR97047.
- ATP + CDP <=> ADP + CTP in the cytoplasm. Nucleoside-Diphosphate Kinase (ATP:CDP) (EC 2.7.4.6), no gene assigned. Rhea 25240; KEGG R00570; MetaNetX MNXR101936.
- CTP + Reduced thioredoxin => dCTP + H2O + Oxidized thioredoxin in the cytoplasm. ribonucleoside-triphosphate reductase (CTP) (EC 1.17.4.2), encoded by Paeniclostridium_sordellii_SSCC33587__.RAST.CDS.1986 or Paeniclostridium_sordellii_SSCC33587__.RAST.CDS.2838. KEGG R02022; MetaNetX MNXR104076.
- CDP + Reduced thioredoxin => dCDP + H2O + Oxidized thioredoxin in the cytoplasm. Ribonucleoside-Diphosphate Reductase (CDP) (EC 1.17.4.1), encoded by Paeniclostridium_sordellii_SSCC33587__.RAST.CDS.1515 and Paeniclostridium_sordellii_SSCC33587__.RAST.CDS.1514 and unknown gene. KEGG R02024; MetaNetX MNXR104064.
- ATP + dCMP <=> ADP + dCDP in the cytoplasm. Cytidylate Kinase (dCMP) (EC 2.7.4.13, 2.7.4.14, 2.7.4.25), encoded by Paeniclostridium_sordellii_SSCC33587__.RAST.CDS.1507. Rhea 25097; KEGG R01665; MetaNetX MNXR97053.
- 2-deoxyadenosine + H2O + H+ => Deoxyinosine + Ammonium in the cytoplasm. Deoxyadenosine Deaminase (EC 3.5.4.4), encoded by Paeniclostridium_sordellii_SSCC33587__.RAST.CDS.1081 or Paeniclostridium_sordellii_SSCC33587__.RAST.CDS.1592. Rhea 28193; KEGG R02556; MetaNetX MNXR97076.
- ATP + 2-deoxyadenosine => ADP + dAMP(2-) + H+ in the cytoplasm. Deoxyadenosine Kinase (EC 2.7.1.145, 2.7.1.74, 2.7.1.76), encoded by (Paeniclostridium_sordellii_SSCC33587__.RAST.CDS.3067 or Paeniclostridium_sordellii_SSCC33587__.RAST.CDS.3066) and (Paeniclostridium_sordellii_SSCC33587__.RAST.CDS.3067 or Paeniclostridium_sordellii_SSCC33587__.RAST.CDS.3066). Rhea 23455; KEGG R02089; MetaNetX MNXR97079.
- ATP + dAMP(2-) <=> ADP + dADP in the cytoplasm. ATP:AMP Phosphotransferase Ec:2.7.4.11, encoded by Paeniclostridium_sordellii_SSCC33587__.RAST.CDS.1911. MetaNetX MNXR68634.
- dATP + GMP <=> dADP + GDP in the cytoplasm. guanylate kinase (GMPdATP) (EC 2.7.4.8), encoded by Paeniclostridium_sordellii_SSCC33587__.RAST.CDS.2110. MetaNetX MNXR69139.
- ATP + Deoxyuridine => ADP + dUMP + H+ in the cytoplasm. Deoxyuridine Kinase (ATP:Deoxyuridine) (EC 2.7.1.145, 2.7.1.21), encoded by Paeniclostridium_sordellii_SSCC33587__.RAST.CDS.3408. Rhea 28209; KEGG R02099; MetaNetX MNXR97817.
- Deoxyuridine + phosphate <=> 2-Deoxy-D-ribose 1-phosphate + uracil in the cytoplasm. Deoxyuridine Phosphorylase (EC 2.4.2.1, 2.4.2.2, 2.4.2.3, 2.4.2.4), encoded by Paeniclostridium_sordellii_SSCC33587__.RAST.CDS.1483 or Paeniclostridium_sordellii_SSCC33587__.RAST.CDS.1674 or Paeniclostridium_sordellii_SSCC33587__.RAST.CDS.2176 or Paeniclostridium_sordellii_SSCC33587__.RAST.CDS.432 or Paeniclostridium_sordellii_SSCC33587__.RAST.CDS.2177 or Paeniclostridium_sordellii_SSCC33587__.RAST.CDS.1676. Rhea 22827; KEGG R02484; MetaNetX MNXR97818.
- H2O + IMP + NAD+ => H+ + NADH + Xanthosine 5-phosphate in the cytoplasm. IMP Dehydrogenase (EC 1.1.1.205), encoded by Paeniclostridium_sordellii_SSCC33587__.RAST.CDS.3075 or Paeniclostridium_sordellii_SSCC33587__.RAST.CDS.873 or Paeniclostridium_sordellii_SSCC33587__.RAST.CDS.3427. Rhea 11711; KEGG R01130; MetaNetX MNXR100830.
- ATP + L-glutamine + H2O + Xanthosine 5-phosphate => AMP + L-glutamate + GMP + 2 H+ + Diphosphate in the cytoplasm. GMP Synthase (EC 6.3.5.2), encoded by Paeniclostridium_sordellii_SSCC33587__.RAST.CDS.3076. Rhea 11683; KEGG R01231; MetaNetX MNXR100384.
- ATP + GMP <=> ADP + GDP in the cytoplasm. Guanylate Kinase (GMP:ATP) (EC 2.7.4.8), encoded by Paeniclostridium_sordellii_SSCC33587__.RAST.CDS.2110. Rhea 20783; KEGG R00332; MetaNetX MNXR100144.
- ATP + GDP <=> ADP + GTP in the cytoplasm. Nucleoside-Diphosphate Kinase (ATP:GDP) (EC 2.7.4.6), no gene assigned. Rhea 27689; KEGG R00330; MetaNetX MNXR96119.
- ATP + UDP <=> ADP + UTP in the cytoplasm. Nucleoside-Diphosphate Kinase (ATP:UDP) (EC 2.7.4.6), no gene assigned. Rhea 25101; KEGG R00156; MetaNetX MNXR101935.
- Cytidine + UTP => CMP + H+ + UDP in the cytoplasm. UTPcytidine 5-phosphotransferase (EC 2.7.1.48), encoded by Paeniclostridium_sordellii_SSCC33587__.RAST.CDS.2181 or Paeniclostridium_sordellii_SSCC33587__.RAST.CDS.2890. MetaNetX MNXR73672.
- Reduced thioredoxin + UTP => dUTP + H2O + Oxidized thioredoxin in the cytoplasm. ribonucleoside-triphosphate reductase (UTP) (EC 1.17.4.2), encoded by Paeniclostridium_sordellii_SSCC33587__.RAST.CDS.2838 or Paeniclostridium_sordellii_SSCC33587__.RAST.CDS.1986. KEGG R02023; MetaNetX MNXR104079.
- Adenosine + phosphate <=> Adenine + alpha-D-Ribose 1-phosphate in the cytoplasm. Purine-Nucleoside Phosphorylase (Adenosine) (EC 2.4.2.1), encoded by Paeniclostridium_sordellii_SSCC33587__.RAST.CDS.1483 or Paeniclostridium_sordellii_SSCC33587__.RAST.CDS.432 or Paeniclostridium_sordellii_SSCC33587__.RAST.CDS.1674 or Paeniclostridium_sordellii_SSCC33587__.RAST.CDS.2176. Rhea 27645; KEGG R01561; MetaNetX MNXR103343.
- Adenine + H2O + H+ => Hypoxanthine + Ammonium in the cytoplasm. adenine deaminase (EC 3.5.4.2), encoded by Paeniclostridium_sordellii_SSCC33587__.RAST.CDS.1858. Rhea 23691; KEGG R01244; MetaNetX MNXR95443.
- phosphate + xanthosine <=> alpha-D-Ribose 1-phosphate + Xanthine in the cytoplasm. Purine-Nucleoside Phosphorylase (Xanthosine) (EC 2.4.2.-, 2.4.2.1), encoded by Paeniclostridium_sordellii_SSCC33587__.RAST.CDS.1483 or Paeniclostridium_sordellii_SSCC33587__.RAST.CDS.432 or Paeniclostridium_sordellii_SSCC33587__.RAST.CDS.2176 or Paeniclostridium_sordellii_SSCC33587__.RAST.CDS.1674. Rhea 27641; KEGG R02297; MetaNetX MNXR103349.
- ADP + Reduced thioredoxin => dADP + H2O + Oxidized thioredoxin in the cytoplasm. Ribonucleoside-Diphosphate Reductase (ADP) (EC 1.17.4.1), encoded by unknown gene and Paeniclostridium_sordellii_SSCC33587__.RAST.CDS.1515 and Paeniclostridium_sordellii_SSCC33587__.RAST.CDS.1514. KEGG R02017; MetaNetX MNXR104060.
- GDP + Reduced thioredoxin => dGDP + H2O + Oxidized thioredoxin in the cytoplasm. Ribonucleoside-Diphosphate Reductase (GDP) (EC 1.17.4.1), encoded by Paeniclostridium_sordellii_SSCC33587__.RAST.CDS.1515 and Paeniclostridium_sordellii_SSCC33587__.RAST.CDS.1514 and unknown gene. KEGG R02019; MetaNetX MNXR104062.
- ATP + dGMP <=> ADP + dGDP in the cytoplasm. Deoxyguanylate Kinase (dGMP:ATP) (EC 2.7.4.12, 2.7.4.13, 2.7.4.8), encoded by Paeniclostridium_sordellii_SSCC33587__.RAST.CDS.2110. Rhea 12700; KEGG R02090; MetaNetX MNXR97320.
- Reduced thioredoxin + UDP => dUDP + H2O + Oxidized thioredoxin in the cytoplasm. Ribonucleoside-Diphosphate Reductase (UDP) (EC 1.17.4.1), encoded by unknown gene and Paeniclostridium_sordellii_SSCC33587__.RAST.CDS.1515 and Paeniclostridium_sordellii_SSCC33587__.RAST.CDS.1514. KEGG R02018; MetaNetX MNXR104066.
- ATP + Reduced thioredoxin => dATP + H2O + Oxidized thioredoxin in the cytoplasm. ribonucleoside-triphosphate reductase (ATP) (EC 1.17.4.2), encoded by Paeniclostridium_sordellii_SSCC33587__.RAST.CDS.2838 or Paeniclostridium_sordellii_SSCC33587__.RAST.CDS.1986. KEGG R02014; MetaNetX MNXR104070.
- GTP + Reduced thioredoxin => dGTP + H2O + Oxidized thioredoxin in the cytoplasm. ribonucleoside-triphosphate reductase (GTP) (EC 1.17.4.2), encoded by Paeniclostridium_sordellii_SSCC33587__.RAST.CDS.2838 or Paeniclostridium_sordellii_SSCC33587__.RAST.CDS.1986. KEGG R02020; MetaNetX MNXR104073.
- ATP + Thymidine => ADP + dTMP + H+ in the cytoplasm. Thymidine Kinase (ATP:Thymidine) (EC 2.7.1.145, 2.7.1.21), encoded by Paeniclostridium_sordellii_SSCC33587__.RAST.CDS.3408. KEGG R01567; MetaNetX MNXR104885.
- ATP + dTMP => ADP + dTDP in the cytoplasm. DTMP Kinase (EC 2.7.4.12, 2.7.4.13, 2.7.4.9), encoded by Paeniclostridium_sordellii_SSCC33587__.RAST.CDS.3349. Rhea 13520; KEGG R02094; MetaNetX MNXR97804.
- ATP + dTDP <=> ADP + dTTP in the cytoplasm. Nucleoside-Diphosphate Kinase (ATP:dTDP) (EC 2.7.4.6), no gene assigned. Rhea 27685; KEGG R02093; MetaNetX MNXR101937.
- ATP + UMP <=> ADP + UDP in the cytoplasm. UMP Kinase (EC 2.7.4.14, 2.7.4.22, 2.7.4.4), no gene assigned. KEGG R00158; MetaNetX MNXR105118.
- ATP + Deoxyguanosine => ADP + dGMP + H+ in the cytoplasm. ATP:Deoxyguanosine 5-Phosphotransferase (EC 2.7.1.113), encoded by (Paeniclostridium_sordellii_SSCC33587__.RAST.CDS.3067 or Paeniclostridium_sordellii_SSCC33587__.RAST.CDS.3066) and (Paeniclostridium_sordellii_SSCC33587__.RAST.CDS.3066 or Paeniclostridium_sordellii_SSCC33587__.RAST.CDS.3067). MetaNetX MNXR1527.

Genes: Paeniclostridium_sordellii_SSCC33587__.RAST.CDS.449, Paeniclostridium_sordellii_SSCC33587__.RAST.CDS.670, Paeniclostridium_sordellii_SSCC33587__.RAST.CDS.448, Paeniclostridium_sordellii_SSCC33587__.RAST.CDS.1858, Paeniclostridium_sordellii_SSCC33587__.RAST.CDS.1911, Paeniclostridium_sordellii_SSCC33587__.RAST.CDS.244, Paeniclostridium_sordellii_SSCC33587__.RAST.CDS.2172, Paeniclostridium_sordellii_SSCC33587__.RAST.CDS.3308, Paeniclostridium_sordellii_SSCC33587__.RAST.CDS.2181, Paeniclostridium_sordellii_SSCC33587__.RAST.CDS.2890, Paeniclostridium_sordellii_SSCC33587__.RAST.CDS.1507, Paeniclostridium_sordellii_SSCC33587__.RAST.CDS.1081, Paeniclostridium_sordellii_SSCC33587__.RAST.CDS.1592, Paeniclostridium_sordellii_SSCC33587__.RAST.CDS.3067, Paeniclostridium_sordellii_SSCC33587__.RAST.CDS.3066, Paeniclostridium_sordellii_SSCC33587__.RAST.CDS.2110, Paeniclostridium_sordellii_SSCC33587__.RAST.CDS.3349, Paeniclostridium_sordellii_SSCC33587__.RAST.CDS.3408, Paeniclostridium_sordellii_SSCC33587__.RAST.CDS.1483, Paeniclostridium_sordellii_SSCC33587__.RAST.CDS.1674, Paeniclostridium_sordellii_SSCC33587__.RAST.CDS.2176, Paeniclostridium_sordellii_SSCC33587__.RAST.CDS.432, Paeniclostridium_sordellii_SSCC33587__.RAST.CDS.2177, Paeniclostridium_sordellii_SSCC33587__.RAST.CDS.1676, Paeniclostridium_sordellii_SSCC33587__.RAST.CDS.3076, Paeniclostridium_sordellii_SSCC33587__.RAST.CDS.3075, Paeniclostridium_sordellii_SSCC33587__.RAST.CDS.873, Paeniclostridium_sordellii_SSCC33587__.RAST.CDS.3427, Paeniclostridium_sordellii_SSCC33587__.RAST.CDS.1515, Paeniclostridium_sordellii_SSCC33587__.RAST.CDS.1514, Paeniclostridium_sordellii_SSCC33587__.RAST.CDS.2838, Paeniclostridium_sordellii_SSCC33587__.RAST.CDS.1986